Organism: Acer truncatum
Source: MapMan bin assignment (PLAZA 5.0)

Genes assigned to this bin (1):
- Atru.chr2.3453

MapMan bin: Lipid metabolism > lipid A biosynthesis > tetra-acyl-disaccharide kinase (LpxK)
Identifier: 5.6.5
Parent bin: Lipid metabolism > lipid A biosynthesis
